MapMan bin: Multi-process regulation > circadian clock system > evening element regulation > clock factor (REVEILLE)
Species: Solanum lycopersicum
Database: MapMan bin assignment (PLAZA 5.0)
Identifier: 27.1.6.2
Parent bin: Multi-process regulation > circadian clock system > evening element regulation

Genes assigned to this bin (3):
- LOC101259846 (protein REVEILLE 6)
- LOC101253545 (protein REVEILLE 8)
- ARS1 (R1-MYB type transcription factor ARS1)
